Protoheme biosynthesis in Actinacidiphila glaucinigra

Class: Porphyrin-containing compound metabolism. Proteins placed by automatic annotation (unreviewed entries).

Member: coproporphyrinogen III oxidase (coproporphyrin-forming) (EC 1.3.3.15). Genes: SAMN05216252_103306 (A0A239C397)
  coproporphyrinogen III + 3 O2 = coproporphyrin III + 3 H2O2 [RHEA:43436]
Member: coproporphyrin ferrochelatase (EC 4.99.1.9). Genes: cpfC (SAMN05216252_103391, A0A239C6F0)
  Fe-coproporphyrin III + 2 H(+) = coproporphyrin III + Fe(2+) [RHEA:49572]
